Glycerophospholipid metabolism in Paenilisteria weihenstephanensis

Class: Membrane lipid metabolism. Proteins placed by automatic annotation (unreviewed entries).

Member: glycerol-3-phosphate dehydrogenase [NAD(P)(+)] (EC 1.1.1.94); glycerol-3-phosphate dehydrogenase (NAD(+)) (EC 1.1.1.8). Genes: gpsA (UE46_06810, A0A1S7FTJ6)
  sn-glycerol 3-phosphate + NAD(+) = dihydroxyacetone phosphate + NADH + H(+) [RHEA:11092]
  sn-glycerol 3-phosphate + NADP(+) = dihydroxyacetone phosphate + NADPH + H(+) [RHEA:11096]
